UDP-alpha-D-glucuronate biosynthesis in Marivita hallyeonensis

Class: Nucleotide-sugar biosynthesis. Proteins placed by automatic annotation (unreviewed entries).

Sub-pathway: UDP-alpha-D-glucuronate from UDP-alpha-D-glucose
Step 1 of 1: UDP-glucose 6-dehydrogenase (EC 1.1.1.22). Genes: SAMN05443551_2653 (A0A1M5UI64)
  UDP-alpha-D-glucose + 2 NAD(+) + H2O = UDP-alpha-D-glucuronate + 2 NADH + 3 H(+) [RHEA:23596]
